Redox homeostasis > thiol-based redox regulation
Zea mays, MapMan bin assignment (MapMan store resource 537)

Identifier: 10.4
Parent bin: Redox homeostasis
Child terms with annotated genes: Redox homeostasis > thiol-based redox regulation > thioredoxin reductase activities (8); Redox homeostasis > thiol-based redox regulation > peroxiredoxin activities (8); Redox homeostasis > thiol-based redox regulation > thioredoxin activities (34); Redox homeostasis > thiol-based redox regulation > methionine sulfoxide reductase activities (6)

Redox homeostasis > thiol-based redox regulation > thioredoxin reductase activities (8):
LOC542532 LOC100191544 LOC100285570 LOC100283742 LOC100284045 LOC100272704 Zm00001d022381 LOC100193300

Redox homeostasis > thiol-based redox regulation > peroxiredoxin activities (8):
LOC100217217, LOC100283690, LOC100283392, LOC100282595, LOC100282052, LOC100273860, LOC100037830, Zm00001d019176

Redox homeostasis > thiol-based redox regulation > thioredoxin activities (34):
LOC103630494, LOC100278417, LOC103643980, LOC542360, LOC100282189, LOC100280833, LOC100216928, LOC100280852, LOC100216603, LOC100191960, Zm00001d018769, LOC100193986, LOC100193620, LOC606450, LOC100282002, LOC100382686, Zm00001d021986, LOC100191145, LOC100273021, Zm00001d011007, LOC100192725, LOC541940, LOC107522032, LOC100280800, LOC100856910,
Zm00001d018942, LOC100283302, LOC100272269, LOC103642043, LOC100284788, LOC100283787, LOC100283185, LOC100193002, LOC606487

Redox homeostasis > thiol-based redox regulation > methionine sulfoxide reductase activities (6):
- LOC100193945 (peptide methionine sulfoxide reductase)
- LOC100273309 (uncharacterized LOC100273309)
- LOC100281999 (uncharacterized LOC100281999)
- LOC100282023 (peptide methionine sulfoxide reductase msrB)
- LOC100283982 (peptide methionine sulfoxide reductase)
- LOC100285733 (uncharacterized LOC100285733)
